Bacterial cellulose biosynthesis in Pandoraea oxalativorans

Class: Glycan metabolism. Proteins placed by automatic annotation (unreviewed entries).

Member: cellulose synthase (UDP-forming) (EC 2.4.1.12). Genes: MB84_17930 (A0A0E3YEH1)
  [(1->4)-beta-D-glucosyl](n) + UDP-alpha-D-glucose = [(1->4)-beta-D-glucosyl](n+1) + UDP + H(+) [RHEA:19929]
Other members. Genes: MB84_17940 (A0A0E3YCB0)
